A KEGG organism pathway
Organism: Iodobacter ciconiae (Prokaryotes > Bacteria > Betaproteobacteria > Iodobacter)
The steps and any description are KEGG's general ones. This genome's genes are matched to them by orthology.

## Reaction sequence 1
(1) Malonyl-[acyl-carrier protein] => Malonyl-[acp] methyl ester. S-Adenosyl-L-methionine + Malonyl-[acyl-carrier protein] <=> S-Adenosyl-L-homocysteine + Malonyl-[acp] methyl ester (R09543, EC 2.1.1.197). Catalysed by malonyl-CoA O-methyltransferase: bioC (EJO50_09050).
(2) Malonyl-[acp] methyl ester => 3-Ketoglutaryl-[acp] methyl ester. Malonyl-[acp] methyl ester + Malonyl-[acyl-carrier protein] <=> 3-Ketoglutaryl-[acp] methyl ester + CO2 + Acyl-carrier protein (R10115, EC 2.3.1.179, 2.3.1.41). Catalysed by 3-oxoacyl-[acyl-carrier-protein] synthase I: EJO50_07320; 3-oxoacyl-[acyl-carrier-protein] synthase II: EJO50_07335, fabF (EJO50_15825).
(3) 3-Ketoglutaryl-[acp] methyl ester => 3-Hydroxyglutaryl-[acp] methyl ester. 3-Ketoglutaryl-[acp] methyl ester + NADPH + H+ <=> 3-Hydroxyglutaryl-[acp] methyl ester + NADP+ (R10116, EC 1.1.1.100). Catalysed by 3-oxoacyl-[acyl-carrier protein] reductase: EJO50_03810, fabG (EJO50_07330), fabG (EJO50_15815).
(4) 3-Hydroxyglutaryl-[acp] methyl ester => Enoylglutaryl-[acp] methyl ester. 3-Hydroxyglutaryl-[acp] methyl ester <=> Enoylglutaryl-[acp] methyl ester + H2O (R10117, EC 4.2.1.59). Catalysed by 3-hydroxyacyl-[acyl-carrier-protein] dehydratase: fabZ (EJO50_06380).
(5) Enoylglutaryl-[acp] methyl ester => Glutaryl-[acp] methyl ester. Enoylglutaryl-[acp] methyl ester + NADPH + H+ <=> Glutaryl-[acp] methyl ester + NADP+ (R10118, EC 1.3.1.10). Catalysed by enoyl-[acyl-carrier protein] reductase I: EJO50_09770, fabI (EJO50_14900).
(6) Glutaryl-[acp] methyl ester => 3-Ketopimeloyl-[acp] methyl ester. Glutaryl-[acp] methyl ester + Malonyl-[acyl-carrier protein] <=> 3-Ketopimeloyl-[acp] methyl ester + CO2 + Acyl-carrier protein (R10119, EC 2.3.1.179, 2.3.1.41). Catalysed by 3-oxoacyl-[acyl-carrier-protein] synthase I: EJO50_07320; 3-oxoacyl-[acyl-carrier-protein] synthase II: EJO50_07335, fabF.
(7) 3-Ketopimeloyl-[acp] methyl ester => 3-Hydroxypimeloyl-[acp] methyl ester. 3-Ketopimeloyl-[acp] methyl ester + NADPH + H+ <=> 3-Hydroxypimeloyl-[acp] methyl ester + NADP+ (R10120, EC 1.1.1.100). Catalysed by 3-oxoacyl-[acyl-carrier protein] reductase: EJO50_03810, fabG.
(8) 3-Hydroxypimeloyl-[acp] methyl ester => Enoylpimeloyl-[acp] methyl ester. 3-Hydroxypimeloyl-[acp] methyl ester <=> Enoylpimeloyl-[acp] methyl ester + H2O (R10121, EC 4.2.1.59). Catalysed by 3-hydroxyacyl-[acyl-carrier-protein] dehydratase: fabZ.
(9) Enoylpimeloyl-[acp] methyl ester => Pimeloyl-[acyl-carrier protein] methyl ester. Enoylpimeloyl-[acp] methyl ester + NADPH + H+ <=> Pimeloyl-[acyl-carrier protein] methyl ester + NADP+ (R10122, EC 1.3.1.10). Catalysed by enoyl-[acyl-carrier protein] reductase I: EJO50_09770, fabI.
(10) Pimeloyl-[acyl-carrier protein] methyl ester => Pimeloyl-[acyl-carrier protein]. Pimeloyl-[acyl-carrier protein] methyl ester + H2O <=> Pimeloyl-[acyl-carrier protein] + Methanol (R09725, EC 3.1.1.85). Catalysed by pimeloyl-[acyl-carrier protein] methyl ester esterase: bioH (EJO50_00435).

## Reaction sequence 2
(1) Pimeloyl-[acyl-carrier protein] => 8-Amino-7-oxononanoate. Pimeloyl-[acyl-carrier protein] + L-Alanine <=> 8-Amino-7-oxononanoate + Acyl-carrier protein + CO2 (R10124, EC 2.3.1.47). Catalysed by 8-amino-7-oxononanoate synthase: bioF (EJO50_00430).
(2) New starting compound: Pimeloyl-CoA => 8-Amino-7-oxononanoate. Pimeloyl-CoA + L-Alanine <=> 8-Amino-7-oxononanoate + CoA + CO2 (R03210, EC 2.3.1.47). Catalysed by 8-amino-7-oxononanoate synthase: bioF.
(3) 8-Amino-7-oxononanoate => 7,8-Diaminononanoate. S-Adenosyl-L-methionine + 8-Amino-7-oxononanoate <=> S-Adenosyl-4-methylthio-2-oxobutanoate + 7,8-Diaminononanoate (R03231, EC 2.6.1.62). Catalysed by adenosylmethionine---8-amino-7-oxononanoate aminotransferase: EJO50_10100.
(4) 7,8-Diaminononanoate => Dethiobiotin. ATP + 7,8-Diaminononanoate + CO2 <=> ADP + Orthophosphate + Dethiobiotin (R03182, EC 6.3.3.3). Catalysed by dethiobiotin synthetase: bioD (EJO50_09045).
(5) Dethiobiotin => Biotin. Dethiobiotin + Sulfur donor + 2 S-Adenosyl-L-methionine + 2 e- + 2 H+ <=> Biotin + 2 L-Methionine + 2 5'-Deoxyadenosine (R01078, EC 2.8.1.6). Catalysed by biotin synthase: bioB (EJO50_05690).

## Further reactions
* 8-Amino-7-(carboxyamino)nonanoate => Dethiobiotin. 8-Amino-7-(carboxyamino)nonanoate + ATP <=> Dethiobiotin + ADP + Orthophosphate (R12934, EC 6.3.3.3). Catalysed by dethiobiotin synthetase: bioD.
* Biotin => Biotinyl-5'-AMP. ATP + Biotin <=> Diphosphate + Biotinyl-5'-AMP (R01074, EC 6.3.4.15). Catalysed by BirA family transcriptional regulator, biotin operon repressor / biotin---[acetyl-CoA-carboxylase] ligase: EJO50_01225.
* Biotinyl-5'-AMP => Holo-[carboxylase]. Biotinyl-5'-AMP + Apo-[carboxylase] <=> AMP + Holo-[carboxylase] (R05145, EC 6.3.4.15). Catalysed by BirA family transcriptional regulator, biotin operon repressor / biotin---[acetyl-CoA-carboxylase] ligase: EJO50_01225.

This pathway is Biotin metabolism - Iodobacter ciconiae.
KEGG pathway iod00780
Class: Metabolism > Metabolism of cofactors and vitamins

Biotin (vitamin H or vitamin B7) is the essential cofactor of biotin-dependent carboxylases, such as pyruvate carboxylase and acetyl-CoA carboxylase. Mammals cannot synthesize biotin, while in bacteria, fungi, and plants it is synthesized from pimelate thioester through different pathways. In E. coli and many organisms, pimelate thioester is derived from malonyl-ACP. The pathway starts with the methylation to malonyl-ACP methyl ester, followed by the fatty acid chain elongation cycle to form pimeloyl-ACP methyl ester, which is then demethylated to form pimeloyl-ACP. Pimeloyl-ACP is converted to biotin through the final four steps in the biotin bicyclic ring assembly, which are conserved among biotin-producing organisms. In B. subtilis, biotin is derived from pimeloyl-ACP formed by oxidative cleavage of long-chain acyl-ACPs. Some bacteria synthesize biotin from pimeloyl-CoA derived from pimelate. Biotin is covalently attached to biotin-dependent carboxylase by biotin protein ligase, also known as holocarboxylase synthase in mammals, to form an active holocarboxylase. After degradation of the biotinylated carboxylase into biocytin, it is further degraded by biotinidase to release free biotin, which is recycled in holocarboxylase synthesis. Biotin is catabolized by beta-oxidation of the valeric acid side chain or oxidation of sulfur in the heterocyclic ring.

## Modules complete in this genome
* Biotin biosynthesis, pimeloyl-ACP/CoA => biotin (M00123)
* Pimeloyl-ACP biosynthesis, BioC-BioH pathway, malonyl-ACP => pimeloyl-ACP (M00572)
